Proteasome - Mycolicibacterium sp. HK-90
KEGG pathway myh03050
Organism: Mycolicibacterium sp. HK-90 (Prokaryotes > Bacteria > Actinomycetota > Mycolicibacterium)
Projected from a reference pathway through KEGG orthologs, so not all of it need apply to this organism.
Class: Genetic Information Processing > Folding, sorting and degradation

Genes
  arc (QU592_18200): (GenBank) proteasome ATPase [K13527]
  prcA (QU592_18130): (GenBank) proteasome subunit alpha [K03432; EC 3.4.25.1]
  prcB (QU592_18135): (GenBank) proteasome subunit beta [K03433; EC 3.4.25.1]
